A KEGG organism pathway
Organism: Klebsiella pasteurii (Prokaryotes > Bacteria > Enterobacteria > Klebsiella)
Projected from a reference pathway through KEGG orthologs, so not all of it need apply to this organism.

Reactions:
- L-Tryptophan => Indole. L-Tryptophan + H2O <=> Indole + Pyruvate + Ammonia (R00673, EC 4.1.99.1). Catalysed by tryptophanase: tnaA (LUW96_09955).
- 3-Hydroxyanthranilate => Cinnavalininate. 2 3-Hydroxyanthranilate + 4 Oxygen <=> Cinnavalininate + 2 Superoxide + 2 Hydrogen peroxide + 2 H+ (R02670, EC 1.11.1.21, 1.11.1.6). Catalysed by catalase: katE (LUW96_18595), LUW96_26855; catalase-peroxidase: katG (LUW96_20760).
- Indolepyruvate => Indole-3-acetaldehyde. Indolepyruvate <=> Indole-3-acetaldehyde + CO2 (R01974, EC 4.1.1.74). Catalysed by indolepyruvate decarboxylase: LUW96_27380.
- (Indol-3-yl)acetamide => Indole-3-acetate. (Indol-3-yl)acetamide + H2O <=> Indole-3-acetate + Ammonia (R03096, EC 3.5.1.4). Catalysed by amidase: LUW96_10065, LUW96_14445, LUW96_21045.
- 3-Indoleacetonitrile => Indole-3-acetate. 3-Indoleacetonitrile + 2 H2O <=> Indole-3-acetate + Ammonia (R03093, EC 3.5.5.1). Catalysed by nitrilase: LUW96_26105, LUW96_28315.
- 3-Indoleacetonitrile => (Indol-3-yl)acetamide. (Indol-3-yl)acetamide <=> 3-Indoleacetonitrile + H2O (R04020, EC 4.2.1.84). Catalysed by nitrile hydratase subunit alpha: nthA (LUW96_21040); nitrile hydratase subunit beta: nthB (LUW96_21035).
- 2-Oxoadipate => Glutaryl-CoA. 2-Oxoadipate + CoA + NAD+ <=> Glutaryl-CoA + CO2 + NADH + H+ (R01933, EC 1.2.1.-). Catalysed by dihydrolipoyl dehydrogenase: lpdA (LUW96_11330), lpdA (LUW96_20975); 2-oxoglutarate dehydrogenase E2 component (dihydrolipoamide succinyltransferase): odhB (LUW96_15325).
- Crotonoyl-CoA => (S)-3-Hydroxybutanoyl-CoA. (S)-3-Hydroxybutanoyl-CoA <=> Crotonoyl-CoA + H2O (R03026, EC 4.2.1.17). Catalysed by enoyl-CoA hydratase: LUW96_19960; 3-hydroxyacyl-CoA dehydrogenase / enoyl-CoA hydratase / 3-hydroxybutyryl-CoA epimerase: fadJ (LUW96_27290); 3-hydroxyacyl-CoA dehydrogenase / enoyl-CoA hydratase / 3-hydroxybutyryl-CoA epimerase / enoyl-CoA isomerase: fadB (LUW96_07845).
- (S)-3-Hydroxybutanoyl-CoA => Acetoacetyl-CoA. (S)-3-Hydroxybutanoyl-CoA + NAD+ <=> Acetoacetyl-CoA + NADH + H+ (R01975, EC 1.1.1.35). Catalysed by 3-hydroxyacyl-CoA dehydrogenase / enoyl-CoA hydratase / 3-hydroxybutyryl-CoA epimerase: fadJ; 3-hydroxyacyl-CoA dehydrogenase / enoyl-CoA hydratase / 3-hydroxybutyryl-CoA epimerase / enoyl-CoA isomerase: fadB.
- Acetoacetyl-CoA => Acetyl-CoA. 2 Acetyl-CoA <=> CoA + Acetoacetyl-CoA (R00238, EC 2.3.1.9). Catalysed by acetyl-CoA C-acetyltransferase: LUW96_01870, LUW96_02125.

This pathway is Tryptophan metabolism - Klebsiella pasteurii.
KEGG pathway kpas00380
Class: Metabolism > Amino acid metabolism
